# Protein biosynthesis > translation initiation > mRNA loading > RNA-cap-binding factor (4EHP)

Organism: Zostera marina
Source: MapMan bin assignment (PLAZA 5.0)

Genes assigned to this bin (1):
- Zosma06g10380

Identifier: 17.4.2.6
Parent bin: Protein biosynthesis > translation initiation > mRNA loading
